Organism: Veronia nyctiphanis. Proteins placed by automatic annotation (unreviewed entries).

Sub-pathway: D-alanine from L-alanine
Step 1 of 1: alanine racemase (EC 5.1.1.1). Genes: alr (CS022_10360, A0A4Q0YQN7)
  L-alanine = D-alanine [RHEA:20249]

Pathway: D-alanine biosynthesis (amino-acid biosynthesis) in Veronia nyctiphanis.
